# GABAergic synapse - Ovis aries (sheep)
KEGG pathway oas04727
Organism: Ovis aries (sheep) (Eukaryotes > Animals > Mammals > Artiodactyla)
Projected from a reference pathway through KEGG orthologs, so not all of it need apply to this organism.
Class: Organismal Systems > Nervous system

Gamma aminobutyric acid (GABA) is the most abundant inhibitory neurotransmitter in the mammalian central nervous system (CNS). When released in the synaptic cleft, GABA binds to three major classes of receptors: GABAA, GABAB, and GABAC receptors. GABAA and GABAC receptors are ionotropic and mediate fast GABA responses by triggering chloride channel openings, while GABAB receptors are metabotropic and mediate slower GABA responses by activating G-proteins and influencing second messenger systems. GABAA receptors, the major sites for fast inhibitory neurotransmission in the CNS, are regulated by phosphorylation mechanisms, affecting both their functional properties and their cell surface mobility and trafficking. GABA release by the presynaptic terminal is negatively regulated by GABAB autoreceptors, and is cleared from the extracellular space by GABA transporters (GATs) located either on the presynaptic terminal or neighboring glial cells.

Interactions and regulation (reference wiring, genes placed by orthology):
* TRAK2 binds GABRA3 group (GABRA3, GABRA4, GABRA6, GABRA1, GABRA2, GABRA5, GABRB2, GABRB1, GABRB3, GABRD, GABRE, GABRG2, GABRG1, GABRG3, GABRP, GABRQ).
* GABRA3 group binds PLCL1.
* GABRA3 group binds HAP1.
* GABARAP/GABARAPL2/GABARAPL1 binds GABRA3 group.
* GABRA3 group binds NSF.
* 4-Aminobutanoate activates GABBR1/GABBR2, GABRA3 group and GABRR3/101110852 [GABRR]/101114365 [GABRR].
* GABBR1/GABBR2 activates GNAI3 group (GNAI3, GNAI1, GNAI2, GNAO1, GNB1, GNB2, GNB3, GNB4, GNB5, GNG2, GNG3, GNG4, GNG5, GNG7, GNG8, GNG10, GNG11, GNG14, GNG12, GNG13, GNGT1, GNGT2).
* GNAI3 group inhibits ADCY1 group (ADCY1, ADCY2, ADCY3, ADCY4, ADCY5, ADCY6, ADCY7, ADCY8, ADCY9) and CACNA1A/CACNA1B.
* ADCY1 group activates 3',5'-Cyclic AMP.
* 3',5'-Cyclic AMP activates PRKACA/PRKACB.
* GABRA3 group binds GPHN.
* GNAI3 group activates KCNJ6.
* GNAI3 group inhibits CACNA1A group (CACNA1A, CACNA1B, CACNA1C, CACNA1D, CACNA1F, CACNA1S).

Genes:
* SLC38A1 (101112470): sodium-coupled neutral amino acid symporter 1 isoform X1 [K14990]
* SLC38A2 (101112042): sodium-coupled neutral amino acid symporter 2 isoform X1 [K14207]
* GLS (101122583): glutaminase kidney isoform, mitochondrial isoform X1 [K01425; EC 3.5.1.2]
* GLS2 (101107269): glutaminase liver isoform, mitochondrial isoform X2 [K01425; EC 3.5.1.2]
* GAD2 (101106448): glutamate decarboxylase 2 [K01580; EC 4.1.1.15]
* 101117810: glutamate decarboxylase 1-like [K01580; EC 4.1.1.15]
* 101117393: glutamate decarboxylase 1 [K01580; EC 4.1.1.15]
* SLC32A1 (101105268): vesicular inhibitory amino acid transporter [K15015]
* ABAT (101105462): 4-aminobutyrate aminotransferase, mitochondrial [K13524; EC 2.6.1.19, 2.6.1.22]
* GABRA3 (101113565): gamma-aminobutyric acid receptor subunit alpha-3 [K05175]
* GABRA4 (101121776): gamma-aminobutyric acid receptor subunit alpha-4 [K05175]
* GABRA6 (101117503): gamma-aminobutyric acid receptor subunit alpha-6 isoform X1 [K05175]
* GABRA1 (101117759): gamma-aminobutyric acid receptor subunit alpha-1 [K05175]
* GABRA2 (101121265): gamma-aminobutyric acid receptor subunit alpha-2 isoform X1 [K05175]
* GABRA5 (101115159): gamma-aminobutyric acid receptor subunit alpha-5 [K05175]
* GABRB2 (100913155): gamma-aminobutyric acid receptor subunit beta-2 precursor [K05181]
* GABRB1 (101122358): gamma-aminobutyric acid receptor subunit beta-1 [K05181]
* GABRB3 (101114905): gamma-aminobutyric acid receptor subunit beta-3 isoform X1 [K05181]
* GABRG2 (101118526): gamma-aminobutyric acid receptor subunit gamma-2 isoform X1 [K05186]
* GABRG1 (101121012): gamma-aminobutyric acid receptor subunit gamma-1 [K05186]
* GABRG3 (101108521): gamma-aminobutyric acid receptor subunit gamma-3 [K05186]
* GABRD (101122539): gamma-aminobutyric acid receptor subunit delta isoform X1 [K05184]
* GABRE (101106150): gamma-aminobutyric acid receptor subunit epsilon [K05185]
* GABRQ (101113305): gamma-aminobutyric acid receptor subunit theta [K05192]
* GABRP (101106625): gamma-aminobutyric acid receptor subunit pi isoform X1 [K05189]
* PRKACA (443094): cAMP-dependent protein kinase catalytic subunit alpha [K04345; EC 2.7.11.11]
* PRKACB (101108785): cAMP-dependent protein kinase catalytic subunit beta isoform X1 [K04345; EC 2.7.11.11]
* SRC (101103084): proto-oncogene tyrosine-protein kinase Src isoform X1 [K05704; EC 2.7.10.2]
* PRKCA (101110074): protein kinase C alpha type isoform X1 [K02677; EC 2.7.11.13]
* PRKCB (101118410): protein kinase C beta type isoform X1 [K19662; EC 2.7.11.13]
* PRKCG (101116423): protein kinase C gamma type [K19663; EC 2.7.11.13]
* HAP1 (121820619): LOW QUALITY PROTEIN: huntingtin-associated protein 1 [K04647]
* GABARAP (101118285): gamma-aminobutyric acid receptor-associated protein [K08341]
* GABARAPL2 (101118469): gamma-aminobutyric acid receptor-associated protein-like 2 [K08341]
* GABARAPL1 (101117406): gamma-aminobutyric acid receptor-associated protein-like 1 isoform X2 [K08341]
* NSF (101120344): vesicle-fusing ATPase isoform X6 [K06027; EC 3.6.4.6]
* TRAK2 (101108286): trafficking kinesin-binding protein 2 isoform X1 [K15374]
* PLCL1 (101102372): inactive phospholipase C-like protein 1 isoform X1 [K15375]
* GPHN (101112228): gephyrin isoform X9 [K15376; EC 2.10.1.1, 2.7.7.75]
* SLC12A5 (101114128): solute carrier family 12 member 5 isoform X3 [K23967]
* GABRR3 (101104110): gamma-aminobutyric acid receptor subunit rho-3 [K05190]
* 101110852: gamma-aminobutyric acid receptor subunit rho-2 isoform X2 [K05190]
* 101114365: gamma-aminobutyric acid receptor subunit rho-1 [K05190]
* CACNA1A (101120920): voltage-dependent P/Q-type calcium channel subunit alpha-1A isoform X1 [K04344]
* CACNA1B (101122774): voltage-dependent N-type calcium channel subunit alpha-1B [K04849]
* CACNA1C (101116562): voltage-dependent L-type calcium channel subunit alpha-1C isoform X6 [K04850]
* CACNA1D (101106371): voltage-dependent L-type calcium channel subunit alpha-1D isoform X9 [K04851]
* CACNA1F (101104552): voltage-dependent L-type calcium channel subunit alpha-1F isoform X1 [K04853]
* CACNA1S (101108767): voltage-dependent L-type calcium channel subunit alpha-1S isoform X1 [K04857]
* GABBR1 (101110007): gamma-aminobutyric acid type B receptor subunit 1 isoform X1 [K04615]
* GABBR2 (101103544): gamma-aminobutyric acid type B receptor subunit 2 isoform X1 [K04615]
* GNAI3 (101103693): guanine nucleotide-binding protein G(i) subunit alpha-3 [K04630]
* GNAI1 (101116393): guanine nucleotide-binding protein G(i) subunit alpha-1 [K04630]
* GNAI2 (100302341): guanine nucleotide-binding protein G(i) subunit alpha-2 [K04630]
* GNAO1 (101119495): guanine nucleotide-binding protein G(o) subunit alpha isoform X1 [K04534]
* GNB1 (101104166): guanine nucleotide-binding protein G(I)/G(S)/G(T) subunit beta-1 isoform X2 [K04536]
* GNB2 (101102864): guanine nucleotide-binding protein G(I)/G(S)/G(T) subunit beta-2 [K04537]
* GNB3 (101110493): guanine nucleotide-binding protein G(I)/G(S)/G(T) subunit beta-3 [K07825]
* GNB4 (101108976): guanine nucleotide-binding protein subunit beta-4 [K04538]
* GNB5 (101106267): guanine nucleotide-binding protein subunit beta-5 isoform X1 [K04539]
* GNG2 (101106689): guanine nucleotide-binding protein G(I)/G(S)/G(O) subunit gamma-2 [K07826]
* GNG3 (101114066): guanine nucleotide-binding protein G(I)/G(S)/G(O) subunit gamma-3 [K04540]
* GNG4 (101114927): guanine nucleotide-binding protein G(I)/G(S)/G(O) subunit gamma-4 [K04541]
* GNG5 (101110631): guanine nucleotide-binding protein G(I)/G(S)/G(O) subunit gamma-5 [K04542]
* GNG7 (105611474): guanine nucleotide-binding protein G(I)/G(S)/G(O) subunit gamma-7 [K04543]
* GNG8 (101116593): guanine nucleotide-binding protein G(I)/G(S)/G(O) subunit gamma-8 [K04544]
* GNG10 (114112926): guanine nucleotide-binding protein G(I)/G(S)/G(O) subunit gamma-10 [K04545]
* GNG11 (100192421): guanine nucleotide-binding protein G(I)/G(S)/G(O) subunit gamma-11 [K04546]
* GNG14 (106991180): putative guanine nucleotide-binding protein G(I)/G(S)/G(O) subunit gamma-14 [K04347]
* GNG12 (101115838): guanine nucleotide-binding protein G(I)/G(S)/G(O) subunit gamma-12 [K04347]
* GNG13 (101112183): guanine nucleotide-binding protein G(I)/G(S)/G(O) subunit gamma-13 [K04547]
* GNGT1 (101114097): guanine nucleotide-binding protein G(T) subunit gamma-T1 isoform X1 [K04548]
* GNGT2 (105608415): guanine nucleotide-binding protein G(I)/G(S)/G(O) subunit gamma-T2 [K04549]
* ADCY1 (101117327): adenylate cyclase type 1 isoform X1 [K08041; EC 4.6.1.1]
* ADCY2 (101102089): adenylate cyclase type 2 [K08042; EC 4.6.1.1]
* ADCY3 (101108203): adenylate cyclase type 3 isoform X1 [K08043; EC 4.6.1.1]
* ADCY4 (101119139): adenylate cyclase type 4 isoform X1 [K08044; EC 4.6.1.1]
* ADCY5 (105602258): adenylate cyclase type 5 [K08045; EC 4.6.1.1]
* ADCY6 (101105735): adenylate cyclase type 6 isoform X2 [K08046; EC 4.6.1.1]
* ADCY7 (101112667): adenylate cyclase type 7 isoform X7 [K08047; EC 4.6.1.1]
* ADCY8 (101121944): adenylate cyclase type 8 isoform X1 [K08048; EC 4.6.1.1]
* ADCY9 (101122401): adenylate cyclase type 9 [K08049; EC 4.6.1.1]
* KCNJ6 (101117719): G protein-activated inward rectifier potassium channel 2 [K05000]
* SLC6A1 (101121462): sodium- and chloride-dependent GABA transporter 1 [K05034]
* SLC6A13 (101119630): sodium- and chloride-dependent GABA transporter 2 isoform X2 [K05046]
* SLC6A11 (101105536): sodium- and chloride-dependent GABA transporter 3 [K05044]
* SLC6A12 (101114770): sodium- and chloride-dependent betaine transporter isoform X1 [K05045]
* GLUL (101102999): glutamine synthetase [K01915; EC 6.3.1.2]
* SLC38A3 (101116182): sodium-coupled neutral amino acid transporter 3 isoform X2 [K13576]
* SLC38A5 (101113465): sodium-coupled neutral amino acid transporter 5 isoform X3 [K14992]

Compounds on the reference map, across all species:
L-Glutamate; 2-Oxoglutarate; Succinate; L-Glutamine; Calcium cation; Potassium cation; 4-Aminobutanoate; 3',5'-Cyclic AMP; Cl-

Related pathways:
* Citrate cycle (TCA cycle); Alanine, aspartate and glutamate metabolism; Endocytosis; Synaptic vesicle cycle

References:
* Davis KL et al. Neuropsychopharmacology: The fifth generation of progress Lippincott Williams & Wikins (2002) doi:10.1002/hup.431
* Farrant M and Kaila K. The cellular, molecular and ionic basis of GABA(A) receptor signalling. Prog Brain Res 160:59-87 (2007) doi:10.1016/S0079-6123(06)60005-8
* Ben-Ari Y et al. GABAA, NMDA and AMPA receptors: a developmentally regulated 'menage a trois'. Trends Neurosci 20:523-9 (1997) PMID:9364667
* Pinard A et al. GABAB receptors: physiological functions and mechanisms of diversity. Adv Pharmacol 58:231-55 (2010) doi:10.1016/S1054-3589(10)58010-4
* Chalifoux JR and Carter AG. GABAB receptor modulation of synaptic function. Curr Opin Neurobiol 21:339-44 (2011) doi:10.1016/j.conb.2011.02.004
* Padgett CL and Slesinger PA. GABAB receptor coupling to G-proteins and ion channels. Adv Pharmacol 58:123-47 (2010) doi:10.1016/S1054-3589(10)58006-2
* Emson PC. GABA(B) receptors: structure and function. Prog Brain Res 160:43-57 (2007) doi:10.1016/S0079-6123(06)60004-6
* Kornau HC. GABA(B) receptors and synaptic modulation. Cell Tissue Res 326:517-33 (2006) doi:10.1007/s00441-006-0264-7
* Jacob TC et al. GABA(A) receptor trafficking and its role in the dynamic modulation of neuronal inhibition. Nat Rev Neurosci 9:331-43 (2008) doi:10.1038/nrn2370
* Kneussel M. Dynamic regulation of GABA(A) receptors at synaptic sites. Brain Res Brain Res Rev 39:74-83 (2002) doi:10.1016/S0165-0173(02)00159-5
* Luscher B et al. GABAA receptor trafficking-mediated plasticity of inhibitory synapses. Neuron 70:385-409 (2011) doi:10.1016/j.neuron.2011.03.024
* Arancibia-Carcamo IL and Kittler JT. Regulation of GABA(A) receptor membrane trafficking and synaptic localization. Pharmacol Ther 123:17-31 (2009) doi:10.1016/j.pharmthera.2009.03.012
* Bak LK et al. The glutamate/GABA-glutamine cycle: aspects of transport, neurotransmitter homeostasis and ammonia transfer. J Neurochem 98:641-53 (2006) doi:10.1111/j.1471-4159.2006.03913.x
* Conti F et al. GABA transporters in the mammalian cerebral cortex: localization, development and pathological implications. Brain Res Brain Res Rev 45:196-212 (2004) doi:10.1016/j.brainresrev.2004.03.003
* Brambilla P et al. GABAergic dysfunction in mood disorders. Mol Psychiatry 8:721-37, 715 (2003) doi:10.1038/sj.mp.4001362
* Chebib M and Johnston GA. GABA-Activated ligand gated ion channels: medicinal chemistry and molecular biology. J Med Chem 43:1427-47 (2000) doi:10.1021/jm9904349
